A KEGG organism pathway
Organism: Borrelia turdi (Prokaryotes > Bacteria > Spirochaetota > Borreliella)
Projected from a reference pathway through KEGG orthologs, so not all of it need apply to this organism.
Only part of this genome's gene assignments is listed here.

[Reaction sequence 1 (genes listed for only part of it)]
Step 1: UMP <=> UDP. ATP + UMP <=> ADP + UDP (R00158, EC 2.7.4.22). Catalysed by uridylate kinase: pyrH (QIA31_03360).
Step 2: UDP <=> UTP. Reaction R00156.
Step 3: UTP => CTP. ATP + UTP + Ammonia <=> ADP + Orthophosphate + CTP (R00571, EC 6.3.4.2). Catalysed by CTP synthase: pyrG (QIA31_03380). Alternatively: ATP + UTP + L-Glutamine + H2O <=> ADP + Orthophosphate + CTP + L-Glutamate (R00573, EC 6.3.4.2). Catalysed by CTP synthase: pyrG.
Step 4: CTP <=> CDP. Reaction R00570.

[Further reactions]
dTMP => dTDP. ATP + dTMP <=> ADP + dTDP (R02094, EC 2.7.4.9). Catalysed by dTMP kinase: tmk (QIA31_04520).
Uridine => UMP. ATP + Uridine <=> ADP + UMP (R00964, EC 2.7.1.48). Catalysed by uridine kinase: udk (QIA31_00600).
Uridine => UMP. UTP + Uridine <=> UDP + UMP (R00967). Catalysed by uridine kinase: udk.
Uridine => UMP. GTP + Uridine <=> GDP + UMP (R00968, EC 2.7.1.48). Catalysed by uridine kinase: udk.
Uridine => UMP. ITP + Uridine <=> IDP + UMP (R00970). Catalysed by uridine kinase: udk.
Uridine => UMP. dGTP + Uridine <=> dGDP + UMP (R01880). Catalysed by uridine kinase: udk.
Uridine => UMP. dTTP + Uridine <=> dTDP + UMP (R02097). Catalysed by uridine kinase: udk.
Uridine => UMP. dCTP + Uridine <=> dCDP + UMP (R02327). Catalysed by uridine kinase: udk.
Uridine => UMP. dUTP + Uridine <=> dUDP + UMP (R02332). Catalysed by uridine kinase: udk.
dUMP => dUDP. ATP + dUMP <=> ADP + dUDP (R02098, EC 2.7.4.9). Catalysed by dTMP kinase: tmk.
Cytidine => CMP. ATP + Cytidine <=> ADP + CMP (R00513, EC 2.7.1.48). Catalysed by uridine kinase: udk.
Cytidine => CMP. UTP + Cytidine <=> UDP + CMP (R00516). Catalysed by uridine kinase: udk.
CMP <=> CDP. ATP + CMP <=> ADP + CDP (R00512, EC 2.7.4.25). Catalysed by CMP/dCMP kinase: cmk (QIA31_01155), cmk (QIA31_04650).
dCMP <=> dCDP. ATP + dCMP <=> ADP + dCDP (R01665, EC 2.7.4.25). Catalysed by CMP/dCMP kinase: cmk.
Deoxycytidine => Deoxyuridine. Deoxycytidine + H2O <=> Deoxyuridine + Ammonia (R02485, EC 3.5.4.5). Catalysed by cytidine deaminase: cdd (QIA31_03615).
Cytidine => CMP. GTP + Cytidine <=> GDP + CMP (R00517, EC 2.7.1.48). Catalysed by uridine kinase: udk.
Cytidine => CMP. dATP + Cytidine <=> dADP + CMP (R01548). Catalysed by uridine kinase: udk.
Cytidine => Uridine. Cytidine + H2O <=> Uridine + Ammonia (R01878, EC 3.5.4.5). Catalysed by cytidine deaminase: cdd.
Cytidine => CMP. dGTP + Cytidine <=> dGDP + CMP (R02091). Catalysed by uridine kinase: udk.
Cytidine => CMP. dCTP + Cytidine <=> dCDP + CMP (R02371). Catalysed by uridine kinase: udk.
Cytidine => CMP. dUTP + Cytidine <=> dUDP + CMP (R02372). Catalysed by uridine kinase: udk.

The pathway described above: Pyrimidine metabolism - Borrelia turdi
KEGG pathway btud00240
Class: Metabolism > Nucleotide metabolism
